Viral life cycle - HIV-1 - Desulfosarcina widdelii
KEGG pathway dwd03250
Organism: Desulfosarcina widdelii (Prokaryotes > Bacteria > Thermodesulfobacteriota > Desulfosarcina)
The steps and any description are KEGG's general ones. This genome's genes are matched to them by orthology.
Class: Genetic Information Processing > Information processing in viruses

[Genes]
* DSCW_63320: peptidyl-prolyl cis-trans isomerase [K03767; EC 5.2.1.8]
